One subsystem of EMBL GEMs Moraxella boevrei DSM 14165, a genome-scale metabolic model of Moraxella boevrei DSM 14165: 11 reactions and 7 genes.
The model file names no subsystems; reactions are grouped by the subsystem or pathway that their identifiers have in BiGG, VMH, KEGG or MetaCyc, so a group may be only a fragment of its pathway.

reaction | equation | compartment | EC | gene rule | PMID
Murein D,D-carboxypeptidase (murein5p3p) (periplasm) | H2O + Two linked disacharide pentapeptide and tripeptide murein units (uncrosslinked, middle of chain) → D-Alanine + Two linked disacharide tetrapeptide and tripeptide murein units (uncrosslinked, middle of chain) | periplasm | 3.4.16.4 | WP_051076905.1 | -
Murein polymerizing transglycosylase | 2 Undecaprenyl-diphospho-N-acetylmuramoyl-(N-acetylglucosamine)-L-ala-D-glu-meso-2,6-diaminopimeloyl-D-ala-D-ala [cytosol] → 2 H+ [cytosol] + 2 Undecaprenyl diphosphate [cytosol] + Two linked disacharide pentapeptide murein units (uncrosslinked, middle of chain) [periplasm] | several | - | WP_019518534.1 or WP_019519177.1 or WP_026212983.1 or (WP_019518534.1 and WP_019519312.1) or (WP_019519177.1 and WP_019519312.1) | -
Murein crosslinking transpeptidase 1A:(A2pm->D-ala) (periplasm) | Two linked disacharide pentapeptide murein units (uncrosslinked, middle of chain) → D-Alanine + Two disacharide linked murein units, pentapeptide crosslinked tetrapeptide (A2pm->D-ala) (middle of chain) | periplasm | - | WP_019518534.1 or WP_019519074.1 or WP_019519177.1 or WP_040631144.1 | -
Murein D,D-carboxypeptidase (murein5px4p) (periplasm) | H2O + Two disacharide linked murein units, pentapeptide crosslinked tetrapeptide (A2pm->D-ala) (middle of chain) → D-Alanine + Two disacharide linked murein units, tetrapeptide corsslinked tetrapeptide (A2pm->D-ala) (middle of chain) | periplasm | 3.4.16.4 | WP_051076905.1 | -
Murein crosslinking transpeptidase 1B:(A2pm->A2pm) (periplasm) | Two linked disacharide pentapeptide murein units (uncrosslinked, middle of chain) → D-Alanyl-D-alanine + Two disacharide linked murein units, pentapeptide corsslinked tripeptide (A2pm->A2pm) (middle of chain) | periplasm | - | WP_019518534.1 or WP_019519177.1 | -
Murein L,D-carboxypeptidase (murein5px3p) (periplasm) | H2O + Two disacharide linked murein units, pentapeptide corsslinked tripeptide (A2pm->A2pm) (middle of chain) → D-Alanyl-D-alanine + Two disacharide linked murein units, tripeptide crosslinked tripeptide (A2pm->A2pm) (middle of chain) | periplasm | 3.4.17.13 | - | -
Murein D,D-carboxypeptidase (murein5p5p) (periplasm) | H2O + Two linked disacharide pentapeptide murein units (uncrosslinked, middle of chain) → D-Alanine + Two linked disacharide pentapeptide and tetrapeptide murein units (uncrosslinked, middle of chain) | periplasm | 3.4.16.4 | WP_051076905.1 | -
Murein D,D-carboxypeptidase (murein5p4p) (periplasm) | H2O + Two linked disacharide pentapeptide and tetrapeptide murein units (uncrosslinked, middle of chain) → D-Alanine + Two linked disacharide tetrapeptide murein units (uncrosslinked, middle of chain) | periplasm | 3.4.16.4 | WP_051076905.1 | -
Murein polymerizing transglycosylase 2 (three linked units) | Undecaprenyl-diphospho-N-acetylmuramoyl-(N-acetylglucosamine)-L-ala-D-glu-meso-2,6-diaminopimeloyl-D-ala-D-ala [cytosol] + Two linked disacharide pentapeptide murein units (uncrosslinked, middle of chain) [periplasm] → H+ [cytosol] + Undecaprenyl diphosphate [cytosol] + Three linked disacharide pentapeptide murein units (uncrosslinked, middle of chain) [periplasm] | several | - | WP_019518534.1 or WP_019519177.1 or WP_026212983.1 or (WP_019518534.1 and WP_019519312.1) or (WP_019519177.1 and WP_019519312.1) | -
Murein crosslinking transpeptidase 1A:(A2pm->D-ala) (periplasm) | Three linked disacharide pentapeptide murein units (uncrosslinked, middle of chain) → 2 D-Alanine + Three disacharide linked murein units (pentapeptide crosslinked tetrapeptide (A2pm->D-ala) tetrapeptide corsslinked tetrapeptide (A2pm->D-ala)) (middle of chain) | periplasm | - | WP_019518534.1 or WP_019519074.1 or WP_019519177.1 or WP_040631144.1 | -
Murein D,D-carboxypeptidase (murein5px4px4p) (periplasm) | H2O + Three disacharide linked murein units (pentapeptide crosslinked tetrapeptide (A2pm->D-ala) tetrapeptide corsslinked tetrapeptide (A2pm->D-ala)) (middle of chain) → D-Alanine + Three disacharide linked murein units (tetrapeptide crosslinked tetrapeptide (A2pm->D-ala) & tetrapeptide corsslinked tetrapeptide (A2pm->D-ala)) (middle of chain) | periplasm | 3.4.16.4 | WP_051076905.1 | -

Subsystem: Murein Biosynthesis